# Vesicle trafficking > post-Golgi trafficking > target membrane fusion > membrane fusion complexes > Qb-type SNARE components > GOS-group component

Organism: Medicago truncatula
Source: MapMan bin assignment (PLAZA 5.0)

Genes assigned to this bin (3):
- Medtr4g025850
- Medtr2g104910
- Medtr4g006570

Identifier: 22.3.5.1.2.3
Parent bin: Vesicle trafficking > post-Golgi trafficking > target membrane fusion > membrane fusion complexes > Qb-type SNARE components
